A KEGG organism pathway
Organism: Leishmania martiniquensis (Eukaryotes > Protists > Euglenozoa > Kinetoplasts)
The steps and any description are KEGG's general ones. This genome's genes are matched to them by orthology.

[Reaction sequence 1]
1) L-Serine => O-Acetyl-L-serine. L-Serine + Acetyl-CoA <=> O-Acetyl-L-serine + CoA (R00586, EC 2.3.1.30). Catalysed by serine O-acetyltransferase: LSCM1_02308 (92512403).
2) O-Acetyl-L-serine + Hydrogen sulfide => L-Cysteine. O-Acetyl-L-serine + Hydrogen sulfide <=> L-Cysteine + Acetate (R00897, EC 2.5.1.47). Catalysed by cysteine synthase: LSCM1_00384 (92510548).

[Further reactions]
  Thiosulfate => Sulfite. Thiosulfate + Cyanide ion <=> Sulfite + Thiocyanate (R01931, EC 2.8.1.1). Catalysed by thiosulfate/3-mercaptopyruvate sulfurtransferase: LSCM1_07774 (92517643).

The pathway described above: Sulfur metabolism - Leishmania martiniquensis
KEGG pathway lmat00920
Class: Metabolism > Energy metabolism

[Modules complete in this genome]
  Cysteine biosynthesis, serine => cysteine (M00021)
